# Carbohydrate metabolism > starch metabolism > degradation > sugar translocation > glucose transporter (GlcT)

Organism: Spirodela polyrhiza
Source: MapMan bin assignment (PLAZA 5.0)

Genes assigned to this bin (1):
- Spipo19G0033900

Identifier: 3.2.3.4.2
Parent bin: Carbohydrate metabolism > starch metabolism > degradation > sugar translocation
